Organism: Burkholderia gladioli BSR3. Proteins placed by automatic annotation (unreviewed entries).

Sub-pathway: L-homoserine from L-aspartate
Step 1 of 3: aspartate kinase (EC 2.7.2.4). Genes: bgla_1g26470 (F2L8N9)
  L-aspartate + ATP = 4-phospho-L-aspartate + ADP [RHEA:23776]
Step 2 of 3: aspartate-semialdehyde dehydrogenase (EC 1.2.1.11). Genes: bgla_2g18170 (F2LMH1)
  L-aspartate 4-semialdehyde + phosphate + NADP(+) = 4-phospho-L-aspartate + NADPH + H(+) [RHEA:24284]

Sub-pathway: O-succinyl-L-homoserine from L-homoserine
Step 1 of 1: homoserine O-succinyltransferase (EC 2.3.1.46). Genes: metXS (bgla_1g38050, F2LGH9)
  L-homoserine + succinyl-CoA = O-succinyl-L-homoserine + CoA [RHEA:22008]

Sub-pathway: L-homocysteine from O-succinyl-L-homoserine
Step 1 of 1. Genes: metZ (bgla_2g18050, F2LMF9)
  O-succinyl-L-homoserine + hydrogen sulfide = L-homocysteine + succinate [RHEA:27826]

Sub-pathway: L-methionine from L-homocysteine (MetH route)
Step 1 of 1: methionine synthase (EC 2.1.1.13). Genes: bgla_1g36090 (F2LE95)
  (6S)-5-methyl-5,6,7,8-tetrahydrofolate + L-homocysteine = (6S)-5,6,7,8-tetrahydrofolate + L-methionine [RHEA:11172]

Not placed at a step:
Other members. Genes: bgla_1g23230 (F2LCR9), bgla_2g04250 (F2LK79)

Pathway: L-methionine biosynthesis via de novo pathway (amino-acid biosynthesis) in Burkholderia gladioli BSR3.
